Organism: Gaiella occulta. Proteins placed by automatic annotation (unreviewed entries).

Sub-pathway: D-glyceraldehyde 3-phosphate and glycerone phosphate from D-glucose
Step 2 of 4: glucose-6-phosphate isomerase (EC 5.3.1.9). Genes: pgi (Gocc_2244, A0A7M2YXD9)
  alpha-D-glucose 6-phosphate = beta-D-fructose 6-phosphate [RHEA:11816]
Step 3 of 4: 6-phosphofructokinase (EC 2.7.1.11). Genes: pfkA (Gocc_2786, A0A7M2YUL2)
  beta-D-fructose 6-phosphate + ATP = beta-D-fructose 1,6-bisphosphate + ADP + H(+) [RHEA:16109]
Step 4 of 4: fructose-bisphosphate aldolase (EC 4.1.2.13). Genes: Gocc_1033 (A0A7M2YYK2)
  beta-D-fructose 1,6-bisphosphate = D-glyceraldehyde 3-phosphate + dihydroxyacetone phosphate [RHEA:14729]

Sub-pathway: D-glyceraldehyde 3-phosphate from glycerone phosphate
Step 1 of 1: triose-phosphate isomerase (EC 5.3.1.1). Genes: tpiA (Gocc_1042, A0A7M2YZQ9)
  D-glyceraldehyde 3-phosphate = dihydroxyacetone phosphate [RHEA:18585]

Sub-pathway: pyruvate from D-glyceraldehyde 3-phosphate
Step 2 of 5: phosphoglycerate kinase (EC 2.7.2.3). Genes: pgk (Gocc_1043, A0A7M2YYL2)
  (2R)-3-phosphoglycerate + ATP = (2R)-3-phospho-glyceroyl phosphate + ADP [RHEA:14801]
Step 3 of 5: phosphoglycerate mutase (2,3-diphosphoglycerate-dependent) (EC 5.4.2.11); phosphoglycerate mutase (2,3-diphosphoglycerate-independent) (EC 5.4.2.12). Genes: gpmI (Gocc_1041, A0A7M2Z0E6)
  (2R)-2-phosphoglycerate = (2R)-3-phosphoglycerate [RHEA:15901]
Step 4 of 5: phosphopyruvate hydratase (EC 4.2.1.11). Genes: eno (Gocc_2462, A0A7M2YWS2)
  (2R)-2-phosphoglycerate = phosphoenolpyruvate + H2O [RHEA:10164]
Step 5 of 5: pyruvate kinase (EC 2.7.1.40). Genes: Gocc_2461 (A0A7M2YWP7)
  pyruvate + ATP = phosphoenolpyruvate + ADP + H(+) [RHEA:18157]

Not placed at a step:
Other members. Genes: Gocc_2787 (A0A7M2YTE0)

Pathway: glycolysis (carbohydrate degradation) in Gaiella occulta.
